Pyruvate fermentation to lactate in Cohnella xylanilytica

Class: Fermentation. Proteins placed by automatic annotation (unreviewed entries).

Sub-pathway: (S)-lactate from pyruvate
Step 1 of 1: L-lactate dehydrogenase (EC 1.1.1.27). Genes: ldh (H7B90_25085, A0A841U2B6)
  (S)-lactate + NAD(+) = pyruvate + NADH + H(+) [RHEA:23444]
